EMBL GEMs Polynucleobacter duraquae MWH MoK4: Transport, Outer Membrane Porin
Organism: Polynucleobacter duraquae MWH MoK4
21 reactions and 1 gene.
The model file names no subsystems; reactions are grouped by the subsystem or pathway that their identifiers have in BiGG, VMH, KEGG or MetaCyc, so a group may be only a fragment of its pathway.

1. D-alanyl-D-alanine (DalaDala) transport via diffusion (extracellular to periplasm)
   D-Alanyl-D-alanine [extracellular space] ⇌ D-Alanyl-D-alanine [periplasm]

2. GlcNAc-anhMurNAc transport via diffusion (extracellular to periplasm)
   N-Acetyl-D-glucosamine(anhydrous)N-Acetylmuramic acid [extracellular space] ⇌ N-Acetyl-D-glucosamine(anhydrous)N-Acetylmuramic acid [periplasm]

3. L-asparagine transport via diffusion (extracellular to periplasm)
   L-Asparagine [extracellular space] ⇌ L-Asparagine [periplasm]

4. Arsenite transport via diffusion (extracellular to periplasm)
   Arsenite [extracellular space] ⇌ Arsenite [periplasm]

5. Cobalt (Co+2) transport via diffusion (extracellular to periplasm)
   Co2+ [extracellular space] ⇌ Co2+ [periplasm]

6. Copper (Cu+2) transport via diffusion (extracellular to periplasm)
   Cu2+ [extracellular space] ⇌ Cu2+ [periplasm]

7. Iron (III) transport via diffusion (extracellular to periplasm)
   Fe3+ [extracellular space] ⇌ Fe3+ [periplasm]

8. Glycero-3-phosphoethanolamine transport via diffusion (extracellular to periplasm)
   Sn-Glycero-3-phosphoethanolamine [extracellular space] ⇌ Sn-Glycero-3-phosphoethanolamine [periplasm]

9. L-glutamine transport via diffusion (extracellular to periplasm)
   L-Glutamine [extracellular space] ⇌ L-Glutamine [periplasm]

10. H2O transport via diffusion (extracellular to periplasm)
   H2O [extracellular space] ⇌ H2O [periplasm]
   Genes: WP_046330617.1 (can also be spontaneous)

11. Hexanoate transport via diffusion (extracellular to periplasm)
   Hexanoate (n-C6:0) [extracellular space] ⇌ Hexanoate (n-C6:0) [periplasm]

12. L-isoleucine transport via diffusion (extracellular to periplasm)
   L-Isoleucine [extracellular space] ⇌ L-Isoleucine [periplasm]

13. Magnesium (Mg+2) transport via diffusion (extracellular to periplasm)
   Magnesium [extracellular space] ⇌ Magnesium [periplasm]

14. Manganese (Mn+2) transport via diffusion (extracellular to periplasm)
   Mn2+ [extracellular space] ⇌ Mn2+ [periplasm]

15. Ammonia transport via diffusion (extracellular to periplasm)
   Ammonium [extracellular space] ⇌ Ammonium [periplasm]
   Genes: none (spontaneous)

16. Nitrite transport via diffusion (extracellular to periplasm)
   Nitrite [extracellular space] ⇌ Nitrite [periplasm]

17. Propionate transport via diffusion
   Propionate (n-C3:0) [extracellular space] ⇌ Propionate (n-C3:0) [periplasm]

18. L-Prolinylglycine transport via diffusion (extracellular to periplasm)
   L-Prolinylglycine [extracellular space] ⇌ L-Prolinylglycine [periplasm]

19. Putrescine transport via diffusion (extracellular to periplasm)
   Putrescine [extracellular space] ⇌ Putrescine [periplasm]

20. Sulfate transport via diffusion (extracellular to periplasm)
   Sulfate [extracellular space] ⇌ Sulfate [periplasm]

21. Zinc (Zn+2) transport via diffusion (extracellular to periplasm)
   Zinc [extracellular space] ⇌ Zinc [periplasm]